Pathway: Cadherin signaling - Vidua macroura (Pin-tailed whydah)
KEGG pathway vmc04519
Organism: Vidua macroura (Pin-tailed whydah) (Eukaryotes > Animals > Birds > Passeriformes)
Genes are placed on KEGG's reference pathway by orthology. The organism may not use every step.
Only part of this genome's gene assignments is listed here.

Interactions and regulation (reference wiring, genes placed by orthology)
* Key: -> activation, -| inhibition, => induced expression, =| repressed expression, --- binding, -+- dissociation, ..> indirect effect, -/- lost interaction, ... state change.
* the complex of WASF1 + ABI2 + BRK1 + CYFIP1/CYFIP2 -> ARPC5 group (ARPC5, ARPC5L, ARPC4, ARPC1A, ARPC1B, ACTR3, ACTR3B, ACTR2, ARPC2)
* ARPC5 group -> ACTB/ACTG1/128813222 [ACTB_G1]
* WNT16 group (WNT16, WNT4, WNT1, WNT2, WNT2B, WNT5B, WNT5A, WNT6, WNT10A, WNT11, 128814574 [WNT11]) -> the complex of LRP6/LRP5 + FZD10 group (FZD10, FZD9, FZD2, FZD5, FZD8, FZD3, FZD7, FZD1, FZD4, FZD6)
* the complex of LRP6/LRP5 + FZD10 group -> DVL3/DVL1
* DVL3/DVL1 -| the complex of GSK3B + AXIN1/AXIN2 + APC2/APC
* CDH4 group (CDH4, CDH5, CDH11, CDH15, CDH23, 128812586 [CDH3], 128812911 [CDH12], 128812585 [CDH1]) -+- CTNND1/CTNND2; CTNNB1
* CTNND1/CTNND2 -> VAV3/VAV2
* CTNND1/CTNND2 -| RHOA
* VAV3/VAV2 -> CDC42; RAC1
* RHOA -> ROCK1/ROCK2
* ROCK1/ROCK2 -> CHUK/IKBKB (indirect effect)
* CHUK/IKBKB phosphorylates NFKBIA
* NFKBIA -+- the complex of NFKB1 + 128820950 [RELA]
* CTNNB1 -> CTNNB1 (indirect effect)
* CTNNB1 -+- CTNNA2/CTNNA3/CTNNA1
* CTNNB1 -> the complex of TCF7 + EP300/CREBBP
* CTNNA2/CTNNA3/CTNNA1 -| CHUK/IKBKB
* GSK3B -| CTNNB1 (phosphorylation)
* 128814914 [PCDHA] -| 128802750 [PTK2B]; PTK2
* 128802750 [PTK2B] -| RAC1
* 128802750 [PTK2B] -| GSK3B (phosphorylation)
* RAC1 -> WASF1
* AXIN1/AXIN2 -> the complex of GSK3B + APC2/APC + CSNK1A1
* CDH4 group --- CTNNB1; JUP; CTNND1/CTNND2
* CDH4 group -> EGFR/ERBB2; FGFR1; MET; FLT4/KDR; IGF1R; PDGFRA/PDGFRB
* CTNND1/CTNND2 -> ARHGAP35
* ARHGAP35 -| RHOA
* JUP --- CTNNA2/CTNNA3/CTNNA1
* CTNNA2/CTNNA3/CTNNA1 --- WTIP/LIMD1; ACTB/ACTG1/128813222 [ACTB_G1]; AFDN/VCL/ACTN1
* CTNNA2/CTNNA3/CTNNA1 -> NF2/128817382 [NF2]
* WTIP/LIMD1 -> the complex of TEAD4/TEAD3 + WWTR1 (indirect effect)
* WTIP/LIMD1 -| LATS2/LATS1
* LATS2/LATS1 -| the complex of TEAD4/TEAD3 + WWTR1 (phosphorylation)
* AFDN/VCL/ACTN1 --- ACTB/ACTG1/128813222 [ACTB_G1]
* CTNNB1 --- CTNNA2/CTNNA3/CTNNA1
* NF2/128817382 [NF2] -> SAV1
* SAV1 -> LATS2/LATS1 (phosphorylation)
* PCDH9 group (PCDH9, PCDH20, PCDH7, PCDH11X, PCDH1) -| PPP1CB/PPP1CA/PPP1CC; CTNNB1
* PCDH19 -> the complex of GSK3B + APC2/APC + CSNK1A1 (indirect effect)
* TAOK3/TAOK1 -> MAP2K3 (phosphorylation)
* MAP2K3 -> MAPK12 group (MAPK12, MAPK11, MAPK14, MAPK13) (phosphorylation)
* MAPK12 group -> TAOK3/TAOK1
* EGFR/ERBB2 -> RRAS2 group (RRAS2, MRAS, KRAS, NRAS) (indirect effect)
* RRAS2 group -> RAF1
* RAF1 -> MAP2K1/MAP2K2 (phosphorylation)
* MAP2K1/MAP2K2 -> MAPK1 (phosphorylation)
* PCDH19 --- GABRA5 group (GABRA5, GABRA2, GABRA4, GABRA3, GABRA6, GABRA1, GABRB3, GABRB1, GABRB2, GABRD, GABRG3, GABRG1, GABRG2, GABRP, 128810674 [GABRP], 128814355 [GABRQ]); the complex of WASF1 + ABI2 + BRK1 + CYFIP1/CYFIP2
* the complex of WASF1 + ABI2 + BRK1 + CYFIP1/CYFIP2 -> ARPC5 group
* ACTB/ACTG1/128813222 [ACTB_G1] -> GABRA5 group (indirect effect)
* SHOC2 -> RRAS2 group
* PCDH15 --- CDH23
* CDH23 --- USH1C/USH1G
* USH1C/USH1G --- MYO7A
* CDH23 --- PCDH15
* PCDH15 --- the complex of LHFPL6 group (LHFPL6, LHFPL3, LHFPL4, LHFPL5, LHFPL2) + TMIE + TMC2 group (TMC2, TMC3, TMC7, TMC5, TMC6, TMC1) + CIB2
* WNT16 group -> the complex of LRP6/LRP5 + FZD10 group
* the complex of LRP6/LRP5 + FZD10 group -> CTNNB1 (indirect effect)
* CTNNB1 -> the complex of TCF7 + EP300/CREBBP
* JUP -| CTNNB1
* the complex of PKP3 + DSP + JUP --- DES
* FAT4 --- AMOTL1/AMOTL2; the complex of MPDZ + PALS1; ATN1
* CELSR3/CELSR2/CELSR1 --- the complex of CELSR3/CELSR2/CELSR1 + VANGL1/VANGL2
* FAT3/FAT1/FAT2 --- ATN1; ABI2 group (ABI2, CYFIP1, CYFIP2, BRK1, WASF1); ENAH
* VANGL1/VANGL2 -> PRICKLE1/PRICKLE2
* WNT5B group (WNT5B, WNT5A, WNT11, 128814574 [WNT11]) -> the complex of CELSR3/CELSR2/CELSR1 + FZD10 group
* the complex of CELSR3/CELSR2/CELSR1 + FZD10 group -> the complex of DVL3/DVL1 + ANKRD6
* the complex of DVL3/DVL1 + ANKRD6 -> DAAM2/DAAM1
* the complex of DVL3/DVL1 + ANKRD6 -> RAC1 (indirect effect)
* DAAM2/DAAM1 -+- RHOA
* RHOA -> MAPK10/MAPK8/MAPK9 (indirect effect)
* RAC1 -> MAPK10/MAPK8/MAPK9 (indirect effect)

Genes
* WNT2 (128807398): wingless-type MMTV integration site family, member 2 [K00182]
* WNT2B (128818772): wingless-type MMTV integration site family, member 2 [K00182]
* WNT4 (128818394): wingless-type MMTV integration site family, member 4 [K00408]
* WNT5B (128807781): wingless-type MMTV integration site family, member 5 [K00444]
* WNT5A (128814032): wingless-type MMTV integration site family, member 5 [K00444]
* WNT6 (128809813): wingless-type MMTV integration site family, member 6 [K00445]
* WNT10A (128809812): wingless-type MMTV integration site family, member 10 [K01357]
* WNT11 (128803381): wingless-type MMTV integration site family, member 11 [K01384]
* 128814574: wingless-type MMTV integration site family, member 11 [K01384]
* WNT16 (128807927): wingless-type MMTV integration site family, member 16 [K01558]
* APC2 (128819288): adenomatosis polyposis coli protein [K02085]
* APC (128821440): adenomatosis polyposis coli protein [K02085]
* CTNNB1 (128805620): catenin beta 1 [K02105]
* AXIN1 (128815312): axin 1 [K02157]
* FZD2 (128819850): frizzled 2 [K02235]
* FZD3 (128820836): frizzled 3 [K02329]
* DVL3 (128811929): segment polarity protein dishevelled [K02353]
* DVL1 (128818227): segment polarity protein dishevelled [K02353]
* FZD4 (128803724): frizzled 4 [K02354]
* FZD5 (128810237): frizzled 5/8 [K02375]
* FZD8 (128817069): frizzled 5/8 [K02375]
* FZD6 (128807074): frizzled 6 [K02376]
* FZD7 (128810187): frizzled 1/7 [K02432]
* FZD1 (128811358): frizzled 1/7 [K02432]
* NFKB1 (128805927): nuclear factor NF-kappa-B p105 subunit [K02580]
* TCF7 (128814774): transcription factor 7 [K02620]
* FZD10 (128816454): frizzled 9/10 [K02842]
* FZD9 (128817475): frizzled 9/10 [K02842]
* LRP6 (128807477): low density lipoprotein receptor-related protein 5/6 [K03068]
* LRP5 (128808743): low density lipoprotein receptor-related protein 5/6 [K03068]
* GSK3B (128803840): glycogen synthase kinase 3 beta [K03083; EC 2.7.11.26]
* WNT1 (128822824): wingless-type MMTV integration site family, member 1 [K03209]
* EGFR (128812050): epidermal growth factor receptor [K04361; EC 2.7.10.1]
* FGFR1 (128820213): fibroblast growth factor receptor 1 [K04362; EC 2.7.10.1]
* PDGFRA (128806159): platelet-derived growth factor receptor alpha [K04363; EC 2.7.10.1]
* RAF1 (128813901): RAF proto-oncogene serine/threonine-protein kinase [K04366; EC 2.7.11.1]
* MAP2K1 (128813326): mitogen-activated protein kinase kinase 1 [K04368; EC 2.7.12.2]
* MAP2K2 (128819344): mitogen-activated protein kinase kinase 2 [K04369; EC 2.7.12.2]
* MAPK1 (128816202): mitogen-activated protein kinase 1/3 [K04371; EC 2.7.11.24]
* AXIN2 (128816993): axin 2 [K04385]
* RAC1 (128815248): Ras-related C3 botulinum toxin substrate 1 [K04392]
* CDC42 (128818395): cell division control protein 42 [K04393]
* TAOK3 (128816573): thousand and one amino acid protein kinase [K04429; EC 2.7.11.1]
* TAOK1 (128817349): thousand and one amino acid protein kinase [K04429; EC 2.7.11.1]
* MAP2K3 (128815297): mitogen-activated protein kinase kinase 3 [K04432; EC 2.7.12.2]
* MAPK10 (128806485): mitogen-activated protein kinase 8/9/10 (c-Jun N-terminal kinase) [K04440; EC 2.7.11.24]
* MAPK8 (128810566): mitogen-activated protein kinase 8/9/10 (c-Jun N-terminal kinase) [K04440; EC 2.7.11.24]
* MAPK9 (128814666): mitogen-activated protein kinase 8/9/10 (c-Jun N-terminal kinase) [K04440; EC 2.7.11.24]
* MAPK12 (128807097): p38 MAP kinase [K04441; EC 2.7.11.24]
* MAPK11 (128807098): p38 MAP kinase [K04441; EC 2.7.11.24]
* MAPK14 (128818712): p38 MAP kinase [K04441; EC 2.7.11.24]
* MAPK13 (128818763): p38 MAP kinase [K04441; EC 2.7.11.24]
* CHUK (128810722): inhibitor of nuclear factor kappa-B kinase subunit alpha [K04467; EC 2.7.11.10]
* EP300 (128808177): E1A/CREB-binding protein [K04498; EC 2.3.1.48]
* CREBBP (128815286): E1A/CREB-binding protein [K04498; EC 2.3.1.48]
* PSEN1 (128809397): presenilin 1 [K04505; EC 3.4.23.-]
* VANGL1 (128803078): vang-like [K04510]
* VANGL2 (128820502): vang-like [K04510]
* PRICKLE1 (128808035): prickle [K04511]
* PRICKLE2 (128814121): prickle [K04511]
* DAAM2 (128805281): dishevelled associated activator of morphogenesis [K04512]
* DAAM1 (128809187): dishevelled associated activator of morphogenesis [K04512]
* RHOA (128813882): Ras homolog gene family, member A [K04513]
* ROCK1 (128806416): Rho-associated protein kinase 1 [K04514; EC 2.7.11.39]
* PSEN2 (128805159): presenilin 2 [K04522; EC 3.4.23.-]
* CELSR1 (128807838): cadherin EGF LAG seven-pass G-type receptor 1 [K04600]
* CELSR2 (128818508): cadherin EGF LAG seven-pass G-type receptor 2 [K04601]
* CELSR3 (128813840): cadherin EGF LAG seven-pass G-type receptor 3 [K04602]
* NFKBIA (128809284): NF-kappa-B inhibitor alpha [K04734]
* 128820950: transcription factor p65 [K04735]
* 128805975: voltage-gated sodium channel type V alpha [K04838]
* SCN2B (128818123): voltage-gated sodium channel type II beta [K04846]
* SCN3B (128817917): voltage-gated sodium channel type III beta [K04847]
* SCN4B (128818113): voltage-gated sodium channel type IV beta [K04848]
* ERBB2 (128819810): receptor tyrosine-protein kinase erbB-2 [K05083; EC 2.7.10.1]
* IGF1R (128813262): insulin-like growth factor 1 receptor [K05087; EC 2.7.10.1]
* PDGFRB (128814949): platelet-derived growth factor receptor beta [K05089; EC 2.7.10.1]
* FLT4 (128814750): FMS-like tyrosine kinase 4 [K05097; EC 2.7.10.1]
* KDR (128806698): kinase insert domain protein receptor [K05098; EC 2.7.10.1]
* MET (128807143): proto-oncogene tyrosine-protein kinase Met [K05099; EC 2.7.10.1]
* RYK (128812305): RYK receptor-like tyrosine kinase [K05128; EC 2.7.10.1]
* GABRA5 (128803339): gamma-aminobutyric acid receptor subunit alpha [K05175]
* GABRA2 (128806323): gamma-aminobutyric acid receptor subunit alpha [K05175]
* GABRA4 (128806470): gamma-aminobutyric acid receptor subunit alpha [K05175]
* GABRA3 (128814434): gamma-aminobutyric acid receptor subunit alpha [K05175]
* GABRA6 (128814736): gamma-aminobutyric acid receptor subunit alpha [K05175]
* GABRA1 (128814840): gamma-aminobutyric acid receptor subunit alpha [K05175]
* GABRB3 (128803340): gamma-aminobutyric acid receptor subunit beta [K05181]
* GABRB1 (128806739): gamma-aminobutyric acid receptor subunit beta [K05181]
* GABRB2 (128814853): gamma-aminobutyric acid receptor subunit beta [K05181]
* GABRD (128818259): gamma-aminobutyric acid receptor subunit delta [K05184]
* GABRG3 (128803324): gamma-aminobutyric acid receptor subunit gamma [K05186]
* GABRG1 (128806324): gamma-aminobutyric acid receptor subunit gamma [K05186]
* GABRG2 (128814839): gamma-aminobutyric acid receptor subunit gamma [K05186]
* 128810674: gamma-aminobutyric acid receptor subunit pi [K05189]
* GABRP (128814952): gamma-aminobutyric acid receptor subunit pi [K05189]
* 128814355: gamma-aminobutyric acid receptor subunit theta [K05192]
* ATN1 (128804052): atrophin-1 (dentatorubral-pallidoluysian atrophy protein) [K05626]
* 128812585: cadherin 1, type 1, E-cadherin [K05689]
* CTNND1 (128808674): catenin (cadherin-associated protein), delta 1 [K05690]
* CTNNA2 (128805875): catenin alpha [K05691]
* CTNNA3 (128810533): catenin alpha [K05691]
* CTNNA1 (128814732): catenin alpha [K05691]
* 128813222: actin beta/gamma 1 [K05692]
* ACTB (128815652): actin beta/gamma 1 [K05692]
* ACTG1 (128816621): actin beta/gamma 1 [K05692]
* ACTN1 (128808558): actinin alpha 1/4 [K05699]
* VCL (128810521): vinculin [K05700]
* AFDN (128804970): afadin [K05702]
* PTK2 (128806731): focal adhesion kinase 1 [K05725; EC 2.7.10.2]
* VAV3 (128811221): guanine nucleotide exchange factor VAV [K05730]
* VAV2 (128817623): guanine nucleotide exchange factor VAV [K05730]
* ARHGAP35 (128802734): glucocorticoid receptor DNA-binding factor 1 [K05732]
* ENAH (128805037): enabled [K05746]
* CYFIP1 (128804358): cytoplasmic FMR1 interacting protein [K05749]
* CYFIP2 (128814882): cytoplasmic FMR1 interacting protein [K05749]
* ABI2 (128810347): abl interactor 2 [K05751]
* BRK1 (128814162): chromosome 3 open reading frame 10 [K05752]
* WASF1 (128804841): WAS protein family, member 1 [K05753]
* ARPC5 (128811739): actin related protein 2/3 complex, subunit 5 [K05754]
* ARPC5L (128817561): actin related protein 2/3 complex, subunit 5 [K05754]
* ARPC4 (128814171): actin related protein 2/3 complex, subunit 4 [K05755]
* ARPC1A (128815347): actin related protein 2/3 complex, subunit 1A/1B [K05757]
* ARPC1B (128815626): actin related protein 2/3 complex, subunit 1A/1B [K05757]
* ARPC2 (128810279): actin related protein 2/3 complex, subunit 2 [K05758]
* 128802750: focal adhesion kinase 2 [K05871; EC 2.7.10.2]
* PALS1 (128809567): MAGUK p55 subfamily member 5 [K06091]
* MPDZ (128821741): multiple PDZ domain protein [K06095]
* AMOTL1 (128803894): angiomotin like [K06104]
* AMOTL2 (128812370): angiomotin like [K06104]
* NCSTN (128820569): nicastrin [K06171]
* APH1A (128820254): gamma-secretase subunit APH-1 [K06172]
* 128821484: gamma-secretase subunit APH-1 [K06172]
* PPP1CB (128804767): serine/threonine-protein phosphatase PP1 catalytic subunit [K06269; EC 3.1.3.16]
* PPP1CA (128809276): serine/threonine-protein phosphatase PP1 catalytic subunit [K06269; EC 3.1.3.16]
* PPP1CC (128816470): serine/threonine-protein phosphatase PP1 catalytic subunit [K06269; EC 3.1.3.16]
* CDH5 (128812953): cadherin 5, type 2, VE-cadherin [K06533]
* YWHAE (128817171): 14-3-3 protein epsilon [K06630]
* ADAM10 (128813445): disintegrin and metalloproteinase domain-containing protein 10 [K06704; EC 3.4.24.81]
* 128812586: cadherin 3, type 1, P-cadherin [K06796]
* CDH4 (128815946): cadherin 4, type 1, R-cadherin [K06797]
* CDH11 (128812762): cadherin 11, type 2, OB-cadherin [K06803]
* 128812911: cadherin 12, type 2, N-cadherin 2 [K06804]
* CDH15 (128812600): cadherin 15, M-cadherin [K06809]
* CDH23 (128811017): cadherin 23 [K06813]
* IKBKB (128820083): inhibitor of nuclear factor kappa-B kinase subunit beta [K07209; EC 2.7.11.10]
* GJA1 (128805506): gap junction alpha-1 protein [K07372]
* DES (128810178): desmin [K07610]
* KRAS (128807384): GTPase KRas [K07827]
* NRAS (128818685): GTPase NRas [K07828]
* RRAS2 (128809299): Ras-related protein R-Ras2 [K07830]
* MRAS (128810096): Ras-related protein M-Ras [K07831]
* LATS2 (128803715): serine/threonine-protein kinase LATS1/2 [K08791; EC 2.7.11.1]
* LATS1 (128804697): serine/threonine-protein kinase LATS1/2 [K08791; EC 2.7.11.1]
* CSNK1A1 (128814693): casein kinase 1, alpha [K08957; EC 2.7.11.1]
* TEAD4 (128804036): transcriptional enhancer factor [K09448]
* TEAD3 (128818787): transcriptional enhancer factor [K09448]
* JUP (128819888): junction plakoglobin [K10056]
* MYO7A (128803299): myosin VIIa [K10359]
* DSP (128812260): desmoplakin [K10381]
* YWHAQ (128804771): 14-3-3 protein beta/theta/zeta [K16197]
* YWHAZ (128805190): 14-3-3 protein beta/theta/zeta [K16197]
* YWHAB (128815838): 14-3-3 protein beta/theta/zeta [K16197]
* YWHAH (128816520): 14-3-3 protein gamma/eta [K16198]
* YWHAG (128817241): 14-3-3 protein gamma/eta [K16198]
* 128814914: protocadherin alpha [K16493]
* PCDH9 (128802682): protocadherin delta 1 [K16498]
* PCDH20 (128804339): protocadherin delta 1 [K16498]
* PCDH7 (128806707): protocadherin delta 1 [K16498]
* PCDH11X (128814481): protocadherin delta 1 [K16498]
* PCDH1 (128814983): protocadherin delta 1 [K16498]
* PCDH15 (128811137): protocadherin-15 [K16500]
* FAT3 (128803559): protocadherin Fat 1/3 [K16506]
* FAT1 (128806205): protocadherin Fat 1/3 [K16506]
* FAT2 (128814971): protocadherin Fat 1/3 [K16506]
* FAT4 (128806264): protocadherin Fat 4 [K16669]
* WTIP (128812955): LIM domain-containing protein [K16682]
* LIMD1 (128815315): LIM domain-containing protein [K16682]
* NF2 (128816281): merlin [K16684]
* 128817382: merlin [K16684]
* SAV1 (128808463): scaffold protein salvador [K16686]
* WWTR1 (128812006): WW domain-containing transcription regulator protein 1 [K16820]
* ACTR2 (128804567): actin-related protein 2 [K17260]
* ROCK2 (128804469): Rho-associated protein kinase 2 [K17388; EC 2.7.11.39]
* ACTR3 (128810142): actin-related protein 3 [K18584]
* ACTR3B (128817836): actin-related protein 3 [K18584]
* SHOC2 (128811128): leucine-rich repeat protein SHOC2 [K19613]
* ANKRD6 (128805547): ankyrin repeat domain-containing protein 6 [K21435]
* USH1C (128809007): harmonin [K21877]
* USH1G (128816840): Usher syndrome type-1G protein [K21878]
* TMC2 (128805100): transmembrane channel-like protein [K21988]
* TMC3 (128813544): transmembrane channel-like protein [K21988]
* TMC7 (128815317): transmembrane channel-like protein [K21988]
* TMC5 (128815326): transmembrane channel-like protein [K21988]
* TMC6 (128816831): transmembrane channel-like protein [K21988]
* TMC1 (128821406): transmembrane channel-like protein [K21988]
* CTNND2 (128822104): catenin delta-2 [K23491]
* CIB2 (128813429): calcium and integrin-binding protein 2 [K23837]
* LHFPL6 (128804092): LHFPL tetraspan subfamily member protein [K23893]
* LHFPL3 (128807222): LHFPL tetraspan subfamily member protein [K23893]
* LHFPL4 (128813684): LHFPL tetraspan subfamily member protein [K23893]
* LHFPL5 (128818714): LHFPL tetraspan subfamily member protein [K23893]
* LHFPL2 (128822260): LHFPL tetraspan subfamily member protein [K23893]
* TMIE (128817410): transmembrane inner ear expressed protein [K23907]
* PCDH19 (128814248): protocadherin-19, delta 2 [K28837]
* PKP3 (128809383): plakophilin 3 [K28841]
